AGORA2 Vibrio parahaemolyticus PCV08 7: Zeatin biosynthesis
Organism: Vibrio parahaemolyticus PCV08 7
3 reactions and 4 genes.

1. 2-Isopentenyl-diphosphate:ATP delta2-isopentenyltransferase (2IPDPIPT)
   ATP + Dimethylallyl diphosphate + H+ <=> Isopentenyladenosine-5-triphosphate + Diphosphate  (cytosol)
   Genes: WP_005481601.1 or VPPCV08_RS0102970

2. O-Acetyl-L-serine acetate-lyase (adding N6-substituted adenine) (ASAL)
   O-Acetyl-L-serine + trans-Zeatin <=> Acetate + H+ + Lupinate  (cytosol)
   Genes: WP_005463529.1 or WP_021822869.1

3. 2-Isopentenyl-diphosphate:ADP delta2-isopentenyltransferase (IPDPIPT)
   ADP + Dimethylallyl diphosphate + H+ <=> Isopnetenyladenosine-5-diphosphate + Diphosphate  (cytosol)
   Genes: WP_005481601.1 or VPPCV08_RS0102970

Genes: WP_005481601.1, VPPCV08_RS0102970, WP_005463529.1, WP_021822869.1